Taurine and hypotaurine metabolism in Acyrthosiphon pisum
Subsystem of Path2Models BMID000000140327, a genome-scale metabolic model of Acyrthosiphon pisum. It holds 7 reactions and 13 genes.
The model assigns no subsystems; reactions are grouped by the KEGG pathway of their KEGG reaction, so a group may be only a fragment of its pathway. Arrows are two-way because the pipeline did not curate directions.

reaction | equation | compartment | EC | gene rule | PMID
MNXR32818_i: L-glutamate:NAD+ oxidoreductase (deaminating) | H2O + NAD(+) + L-glutamate ⇌ H(+) + NADH(2-) + NH4(+) + 2-oxoglutarate | intracellular | 1.4.1.2, 1.4.1.3, 1.4.1.4 | Gdh or LOC100158883 | -
MNXR621_i: L-Alanine:NAD+ oxidoreductase (deaminating) | H2O + L-alanine zwitterion + NAD(+) ⇌ H(+) + NADH(2-) + NH4(+) + pyruvate | intracellular | 1.4.1.1 | LOC100163196 or LOC100164899 | -
MNXR1352_i: L-Cysteine:oxygen oxidoreductase | H(+) + 3-sulfino-L-alanine ⇌ dioxygen + L-cysteine zwitterion | intracellular | 1.13.11.20 | LOC100166473 | -
MNXR1342_i: Cysteamine:oxygen oxidoreductase | H(+) + hypotaurine zwitterion ⇌ cysteaminium + dioxygen | intracellular | 1.13.11.19 | LOC100163420 | -
MNXR3211_i: 3-Sulfo-L-alanine carboxy-lyase (taurine-forming) | H(+) + L-cysteate(1-) ⇌ CO(2) + taurine | intracellular | 4.1.1.-, 4.1.1.15, 4.1.1.29 | b | -
MNXR215_i: 3-Sulfino-L-alanine carboxy-lyase | H(+) + 3-sulfino-L-alanine ⇌ CO(2) + hypotaurine zwitterion | intracellular | 4.1.1.15, 4.1.1.29 | b | -
MNXR59275_i: (5-L-glutamyl)-peptide:taurine 5-glutamyltransferase | taurine + (5-L-Glutamyl)-peptide ⇌ a peptide + 5-Glutamyl-taurine | intracellular | 2.3.2.2 | LOC100159801 or 100163904 or LOC100164852 or LOC100165936 or LOC100166617 or LOC100168687 | -

Genes: Gdh, LOC100158883, LOC100166473, b, LOC100163420, LOC100159801, 100163904, LOC100164852, LOC100165936, LOC100166617, LOC100168687, LOC100163196, LOC100164899